# Amino acid metabolism > degradation > branched-chain amino acid > valine

Organism: Chara braunii
Source: MapMan bin assignment (PLAZA 5.0)

Amino acid metabolism > degradation > branched-chain amino acid > valine > methylmalonate-semialdehyde dehydrogenase (1):
CBR_g29588

Identifier: 4.2.7.6
Parent bin: Amino acid metabolism > degradation > branched-chain amino acid
Child terms with annotated genes: Amino acid metabolism > degradation > branched-chain amino acid > valine > methylmalonate-semialdehyde dehydrogenase (1)
